AMP biosynthesis via salvage pathway in Paenibacillus piri

Class: Purine metabolism. Proteins placed by automatic annotation (unreviewed entries).

Sub-pathway: AMP from ADP
Step 1 of 1: adenylate kinase (EC 2.7.4.3). Genes: adk (E1757_32605, A0A4R5K8K8)
  AMP + ATP = 2 ADP [RHEA:12973]

Sub-pathway: AMP from adenine
Step 1 of 1: adenine phosphoribosyltransferase (EC 2.4.2.7). Genes: apt (E1757_13820, A0A4R5KPN5)
  AMP + diphosphate = 5-phospho-alpha-D-ribose 1-diphosphate + adenine [RHEA:16609]
